Pyridoxine 5'-phosphate biosynthesis in Bordetella trematum

Class: Cofactor biosynthesis. Proteins placed by automatic annotation (unreviewed entries).

Sub-pathway: pyridoxine 5'-phosphate from D-erythrose 4-phosphate
Step 3 of 5: phosphoserine transaminase (EC 2.6.1.52). Genes: pdxF (SAMEA3906487_03851, A0A157STI8)
  O-phospho-L-serine + 2-oxoglutarate = 3-phosphooxypyruvate + L-glutamate [RHEA:14329]
  4-(phosphooxy)-L-threonine + 2-oxoglutarate = (R)-3-hydroxy-2-oxo-4-phosphooxybutanoate + L-glutamate [RHEA:16573]
Step 3 of 5: phosphoserine transaminase (EC 2.6.1.52). Genes: serC (SAMEA3906487_02934, A0A157PZY8)
  4-(phosphooxy)-L-threonine + 2-oxoglutarate = (R)-3-hydroxy-2-oxo-4-phosphooxybutanoate + L-glutamate [RHEA:16573]
  O-phospho-L-serine + 2-oxoglutarate = 3-phosphooxypyruvate + L-glutamate [RHEA:14329]
Step 5 of 5: pyridoxine 5'-phosphate synthase (EC 2.6.99.2). Genes: pdxJ (SAMEA3906487_04156, A0A157QBD1)
  3-amino-2-oxopropyl phosphate + 1-deoxy-D-xylulose 5-phosphate = pyridoxine 5'-phosphate + phosphate + 2 H2O + H(+) [RHEA:15265]
